One subsystem of 698961.3 (emmamglass/Gardnerella_Pangenome), a genome-scale metabolic model of Gardnerella bretellae: 7 reactions and 11 genes.
The model file names no subsystems; reactions are grouped by the subsystem or pathway that their identifiers have in BiGG, VMH, KEGG or MetaCyc, so a group may be only a fragment of its pathway.
Identifiers like gva:HMPREF0424_1105 are KEGG genes, often of other species, which seem to stand in for this genome's matching genes.

1. Udp-N-Acetylmuramoyl-L-Alanyl-D-Glutamyl-L-Lysine:Alanyl-D-Alanine Ligase (Adp-Forming), EC 6.3.2.10
   UDP-N-acetylmuramoyl-L-alanyl-D-glutamyl-L-lysine + ATP + Ala-Ala ⇌ UDP-N-acetylmuramoyl-L-alanyl-D-glutamyl-L-lysyl-D-alanyl-D-alanine + ADP + Phosphate + H+  (cytosol)
   Genes: gva:HMPREF0424_1105 or slac:SKTS_14590

2. [Poly-N-Acetyl-D-Glucosaminyl-(1->4)-(N-Acetyl-D-Muramoylpentapeptide)]-Diphosphoundecaprenol:[N-Acetyl-D-Glucosaminyl-(1->4)-N-Acetyl-D-Muramoylpentapeptide]-Diphosphoundecaprenol Polysaccharidetransferase, EC 2.4.1.129
   Bactoprenyl diphosphate → Undecaprenyl-diphospho-N-acetylmuramoyl--N-acetylglucosamine-L-ala-D-glu-meso-2-6-diaminopimeloyl-D-ala-D-ala  (cytosol)
   Genes: cpy:Cphy_1337 or gva:HMPREF0424_0032 or ehl:EHLA_0696 or mars:A8C75_22115 or mbur:EQU24_06195

3. Udp-N-Acetyl-D-Glucosamine:Undecaprenyl-Diphospho-N-Acetylmuramoyl-L-Alanyl-Gamma-D-Glutamyl-Meso-2,6-Diaminopimeloyl-D-Alanyl-D-Alanine 4-Beta-N-Acetylglucosaminlytransferase, EC 2.4.1.227
   Undecaprenyl-diphospho-N-acetylmuramoyl-L-alanyl-D-glutamyl-meso-2-6-diaminopimeloyl-D-alanyl-D-alanine + UDP-N-acetylglucosamine ⇌ Undecaprenyl-diphospho-N-acetylmuramoyl--N-acetylglucosamine-L-ala-D-glu-meso-2-6-diaminopimeloyl-D-ala-D-ala + UDP  (cytosol)
   Genes: gva:HMPREF0424_1101 or lxy:O159_16300

4. Undecaprenyl-diphosphate phosphohydrolase, EC 3.6.1.27
   Bactoprenyl diphosphate + H2O → Phosphate + 2 H+ + Undecaprenylphosphate  (cytosol)
   Genes: csq:CSCA_3470

5. Udpmurac(Oyl-L-Ala-D-Gamma-Glu-L-Lys-D-Ala-D-Ala):Undecaprenyl-Phosphate Phospho-N-Acetylmuramoyl-Pentapeptide-Transferase, EC 2.7.8.13
   Undecaprenylphosphate + UDPMurAc(oyl-L-Ala-D-gamma-Glu-L-Lys-D-Ala-D-Ala) ⇌ MurAc(oyl-L-Ala-D-gamma-Glu-L-Lys-D-Ala-D-Ala)-diphospho- undecaprenol + UMP  (cytosol)
   Genes: gva:HMPREF0424_1104

6. Udp-N-Acetylmuramoyl-L-Alanyl-Gamma-D-Glutamyl-Meso-2,6-Diaminopimeloyl-D-Alanyl-D-Alanine:Undecaprenyl-Phosphate Phospho-N-Acetylmuramoyl-Pentapeptide-Transferase, EC 2.7.8.13
   Undecaprenylphosphate + UDP-N-acetylmuramoyl-L-alanyl-D-glutamyl-6-carboxy-L-lysyl-D-alanyl- D-alanine ⇌ Undecaprenyl-diphospho-N-acetylmuramoyl-L-alanyl-D-glutamyl-meso-2-6-diaminopimeloyl-D-alanyl-D-alanine + UMP  (cytosol)
   Genes: gva:HMPREF0424_1104

7. Udp-N-Acetyl-D-Glucosamine:N-Acetyl-Alpha-D-Muramyl(Oyl-L-Ala-Gamma-D-Glu-L-Lys-D-Ala-D-Ala)-Diphosphoundecaprenol 4-Beta-N-Acetylglucosaminlytransferase, EC 2.4.1.227
   UDP-N-acetylglucosamine + MurAc(oyl-L-Ala-D-gamma-Glu-L-Lys-D-Ala-D-Ala)-diphospho- undecaprenol ⇌ Undecaprenyl-diphospho-N-acetylmuramoyl-(N-acetylglucosamine)-L-alanyl-gamma-D-glutamyl-L-lysyl-D-alanyl-D-alanine + UDP  (cytosol)
   Genes: gva:HMPREF0424_1101 or lxy:O159_16300

Subsystem: Peptidoglycan biosynthesis